# Vesicle trafficking > endocytic trafficking > ubiquitylated cargo adaptation > cargo deubiquitination > deubiquitinase recruiting protein (BRO1)

Organism: Allium sativum
Source: MapMan bin assignment (PLAZA 5.0)

Genes assigned to this bin (1):
- Asa4G02379

Identifier: 22.4.3.2.2
Parent bin: Vesicle trafficking > endocytic trafficking > ubiquitylated cargo adaptation > cargo deubiquitination
